One subsystem of EMBL GEMs Amphibacillus xylanus NBRC 15112, a genome-scale metabolic model of Amphibacillus xylanus NBRC 15112: 16 reactions and 9 genes.
The model file names no subsystems; reactions are grouped by the subsystem or pathway that their identifiers have in BiGG, VMH, KEGG or MetaCyc, so a group may be only a fragment of its pathway.

1. Homoserine O trans acetylase, EC 2.3.1.31
   Acetyl-CoA + L-Homoserine ⇌ CoA + O Acetyl L homoserine  (cytosol)
   Genes: WP_015010400.1 or WP_015010808.1

2. O acetylhomoserine  thiol  lyase, EC 2.5.1.49
   Hydrogen sulfide + O Acetyl L homoserine → Acetate + H+ + L-Homocysteine  (cytosol)
   Genes: WP_015010808.1

3. Methionine synthase, EC 2.1.1.13
   5-Methyltetrahydrofolate + L-Homocysteine → H+ + L-Methionine + 5,6,7,8-Tetrahydrofolate  (cytosol)
   Genes: WP_015009568.1

4. Methionine adenosyltransferase, EC 2.5.1.6
   ATP + H2O + L-Methionine → S-Adenosyl-L-methionine + Phosphate + Diphosphate  (cytosol)
   Genes: WP_015009599.1

5. Cytosine 5 methyltransferase, EC 2.1.1.37
   S-Adenosyl-L-methionine + Cytosine ⇌ S-Adenosyl-L-homocysteine + H+ + 5-Methylcytosine  (cytosol)
   Genes: WP_015010604.1

6. S-adenosylhomocysteine nucleosidase, EC 3.2.2.9
   S-Adenosyl-L-homocysteine + H2O → Adenine + S-Ribosyl-L-homocysteine  (cytosol)
   Genes: WP_015009814.1

7. S-ribosylhomocysteine cleavage enzyme, EC 4.4.1.21
   S-Ribosyl-L-homocysteine → 4,5-dihydroxy-2,3-pentanedione + L-Homocysteine  (cytosol)
   Genes: WP_015010581.1

8. 4,5-dihydroxy-2,3-pentanedione cyclization (spontaneous)
   4,5-dihydroxy-2,3-pentanedione → H2O + 4-hydroxy-5-methyl-3(2H)-furanone  (cytosol)
   Genes: none (spontaneous)

9. METS, EC 2.1.1.13
   5-Methyltetrahydrofolate + L-Homocysteine → L-Methionine + 5,6,7,8-Tetrahydrofolate  (cytosol)
   Genes: WP_015009568.1

10. Methionine g lyase, EC 4.4.1.11
   H2O + L-Methionine → 2-Oxobutanoate + Ammonium + Methanethiol  (cytosol)

11. Homoserine O-succinyltransferase, EC 2.3.1.46
   L-Homoserine + Succinyl-CoA → CoA + O-Succinyl-L-homoserine  (cytosol)
   Genes: WP_015010400.1

12. O-succinylhomoserine lyase (L-cysteine), EC 2.5.1.48
   L-Cysteine + O-Succinyl-L-homoserine → L-Cystathionine + H+ + Succinate  (cytosol)
   Genes: WP_015010808.1

13. Cystathionine b-lyase, EC 4.4.1.8
   L-Cystathionine + H2O → L-Homocysteine + Ammonium + Pyruvate  (cytosol)
   Genes: WP_015009589.1

14. O succinylhomoserine lyase  H2S, EC 2.5.1.-, 2.5.1.48
   Hydrogen sulfide + O-Succinyl-L-homoserine → L-Homocysteine + Succinate  (cytosol)
   Genes: WP_015010702.1

15. O-succinylhomoserine lyase (H2S), EC 2.5.1.48
   Hydrogen sulfide + O-Succinyl-L-homoserine → H+ + L-Homocysteine + Succinate  (cytosol)
   Genes: WP_015010808.1

16. O succinylhomoserine lyase  elimination   reversible, EC 4.2.99.9
   H2O + O-Succinyl-L-homoserine → 2-Oxobutanoate + H+ + Ammonium + Succinate  (cytosol)
   Genes: WP_015010702.1

Genes: WP_015009814.1, WP_015010808.1, WP_015009589.1, WP_015010604.1, WP_015010400.1, WP_015009599.1, WP_015009568.1, WP_015010581.1, WP_015010702.1

Subsystem: Methionine Metabolism